Protein lipoylation via endogenous pathway in Arundinibacter roseus

Class: Protein modification. Proteins placed by automatic annotation (unreviewed entries).

Sub-pathway: protein N(6)-(lipoyl)lysine from octanoyl-[acyl-carrier-protein]
Step 1 of 2: lipoyl(octanoyl) transferase (EC 2.3.1.181). Genes: lipB (EZE20_20460, A0A4R4K332)
  octanoyl-[ACP] + L-lysyl-[protein] = N(6)-octanoyl-L-lysyl-[protein] + holo-[ACP] + H(+) [RHEA:17665]
Step 2 of 2: lipoyl synthase (EC 2.8.1.8). Genes: lipA (EZE20_21430, A0A4R4JYL1)
  [[Fe-S] cluster scaffold protein carrying a second [4Fe-4S](2+) cluster] + N(6)-octanoyl-L-lysyl-[protein] + 2 oxidized [2Fe-2S]-[ferredoxin] + 2 S-adenosyl-L-methionine + 4 H(+) = [[Fe-S] cluster scaffold protein] + N(6)-[(R)-dihydrolipoyl]-L-lysyl-[protein] + 4 Fe(3+) + 2 hydrogen sulfide + 2 5'-deoxyadenosine + 2 L-methionine + 2 reduced [2Fe-2S]-[ferredoxin] [RHEA:16585]
